CMP-3-deoxy-D-manno-octulosonate biosynthesis in Bergeyella cardium

Class: Nucleotide-sugar biosynthesis. Proteins placed by automatic annotation (unreviewed entries).

Sub-pathway: CMP-3-deoxy-D-manno-octulosonate from 3-deoxy-D-manno-octulosonate and CTP
Step 1 of 1: 3-deoxy-manno-octulosonate cytidylyltransferase (EC 2.7.7.38). Genes: kdsB (DBX24_08490, A0A6P1QVX2)
  3-deoxy-alpha-D-manno-oct-2-ulosonate + CTP = CMP-3-deoxy-beta-D-manno-octulosonate + diphosphate [RHEA:23448]
